Sucrose biosynthesis in Ananas comosus

Class: Glycan biosynthesis. Proteins placed by automatic annotation (unreviewed entries).

Sub-pathway: sucrose from D-fructose 6-phosphate and UDP-alpha-D-glucose
Step 1 of 2: sucrose-phosphate synthase (EC 2.4.1.14). Genes: LOC109712530 (A0A6P5FEJ2), LOC109724677 (A0A6P5GMN0), LOC109725728 (A0A6P5GY92), LOC109726629 (A0A6P5H1H8)
  beta-D-fructose 6-phosphate + UDP-alpha-D-glucose = sucrose 6(F)-phosphate + UDP + H(+) [RHEA:22172]
Step 2 of 2: sucrose-phosphate phosphatase (EC 3.1.3.24). Genes: LOC109728239 (A0A6P5H2B3)
  sucrose 6(F)-phosphate + H2O = sucrose + phosphate [RHEA:19289]
